One subsystem of Gut microbiome atlas model msp_1388, a genome-scale metabolic model of unclassified Coprococcus (metagenomic species pangenome msp_1388): 6 reactions.
The model file names no subsystems; reactions are grouped by the subsystem or pathway that their identifiers have in BiGG, VMH, KEGG or MetaCyc, so a group may be only a fragment of its pathway.

reaction | equation | compartment | EC | gene rule | PMID
GTP 7,8-8,9-dihydrolase | H2O + GTP → Formamidopyrimidine nucleoside triphosphate | cytosol | 3.5.4.16 | - | -
Formamidopyrimidine nucleoside triphosphate 7,8-8,9-dihydrolase | H2O + Formamidopyrimidine nucleoside triphosphate ⇌ Formate + H+ + 2,5-Diaminopyrimidine nucleoside triphosphate | cytosol | 3.5.4.16 | - | -
GTP 7,8-8,9-dihydrolase | 2,5-Diaminopyrimidine nucleoside triphosphate ⇌ 2,5-Diamino-6-(5'-triphosphoryl-3',4'-trihydroxy-2'-oxopentyl)- amino-4-oxopyrimidine | cytosol | 3.5.4.16, 6.-.-.- | - | -
2-Amino-4-hydroxy-6-(erythro-1,2,3-trihydroxypropyl) | 2,5-Diamino-6-(5'-triphosphoryl-3',4'-trihydroxy-2'-oxopentyl)- amino-4-oxopyrimidine → H2O + 7,8-Dihydroneopterin 3'-triphosphate | cytosol | 3.5.4.16 | - | -
Tetrahydrofolate:L-glutamate gamma-ligase (ADP-forming) | ATP + L-Glutamate + Tetrahydrofolate → ADP + Phosphate + H+ + THF-L-glutamate | cytosol | 6.3.2.17 | - | -
7,8-dihydropteroate:L-glutamate ligase (ADP-forming) | ATP + L-Glutamate + Dihydropteroate → ADP + Phosphate + H+ + Dihydrofolate | cytosol | 6.3.2.12, 6.3.2.17 | - | -

Subsystem: Folate biosynthesis